Menaquinone biosynthesis in Cloacibacillus porcorum CL-84 T

Genome GCF_001701045.1 (Synergistota); 4 of 12 orthologous groups present.

- MenH, 2-succinyl-6-hydroxy-2,4-cyclohexadiene-1-carboxylate synthase (COG0596; EC 4.2.99.20): BED41_RS05375 (WP_066743841.1, 298 aa)
  5-enolpyruvoyl-6-hydroxy-2-succinyl-cyclohex-3-ene-1-carboxylate = (1R,6R)-6-hydroxy-2-succinyl-cyclohexa-2,4-diene-1-carboxylate + pyruvate
- MenE/FadK, O-succinylbenzoic acid-CoA ligase (COG0318; EC 6.2.1.26): BED41_RS01125 (WP_066741996.1, 713 aa), BED41_RS01515 (WP_066742179.1, 844 aa), BED41_RS06485 (WP_066744218.1, 524 aa), BED41_RS12210 (WP_066746720.1, 503 aa), BED41_RS14140 (WP_066747721.1, 544 aa), BED41_RS15085 (WP_066749367.1, 493 aa)
  2-succinylbenzoate + ATP + CoA = 2-succinylbenzoyl-CoA + AMP + diphosphate
- MenB, 1,4-dihydroxy-2-naphthoyl-CoA synthase (COG0447; EC 4.1.3.36): BED41_RS10185 (WP_066745620.1, 261 aa)
  2-succinylbenzoyl-CoA + H(+) = 1,4-dihydroxy-2-naphthoyl-CoA + H2O
- FadM, 1,4-dihydroxy-2-naphthoyl-CoA hydrolase (COG0824; EC 3.1.2.28): BED41_RS11230 (WP_066746197.1, 141 aa)
  1,4-dihydroxy-2-naphthoyl-CoA + H2O = 1,4-dihydroxy-2-naphthoate + CoA + H(+)
Not found in this genome: MenF (COG1169), MenD (COG1165), MenC (COG1441), MenA (COG1575), MqnA (COG1427), Add (COG1816), MtnN (COG0775), MqnD (COG2107)
